EMBL GEMs Kushneria aurantia DSM 21353: Cysteine Metabolism
Organism: Kushneria aurantia DSM 21353
12 reactions and 17 genes.
The model file names no subsystems; reactions are grouped by the subsystem or pathway that their identifiers have in BiGG, VMH, KEGG or MetaCyc, so a group may be only a fragment of its pathway.

1. Alanyl aminopeptidase (cys-gly) (AMPTASECG), EC 3.4.13.18
   Cys-Gly + H2O → L-Cysteine + Glycine  (cytosol)
   Genes: WP_019950930.1 or WP_019951131.1 or WP_019952049.1 or WP_019952856.1

2. Cysteine desulfurase (CYSDSF)
   L-Cysteine → L-Alanine + Sulfur  (cytosol)
   Genes: WP_019952049.1

3. Sulfate adenyltransferase (SADT2), EC 2.7.7.4
   ATP + GTP + H2O + Sulfate → Adenosine 5'-phosphosulfate + GDP + Phosphate + Diphosphate  (cytosol)
   Genes: WP_019951461.1 or (WP_019952958.1 and WP_019952959.1)

4. Adenylyl-sulfate kinase (ADSK), EC 2.7.1.25
   Adenosine 5'-phosphosulfate + ATP → ADP + H+ + 3'-Phosphoadenylyl sulfate  (cytosol)

5. Phosphoadenylyl-sulfate reductase (thioredoxin) (PAPSR), EC 1.8.4.8
   3'-Phosphoadenylyl sulfate + Reduced thioredoxin → 2 H+ + Adenosine 3',5'-bisphosphate + Sulfite + Oxidized thioredoxin  (cytosol)
   Genes: WP_019953135.1 or WP_019953138.1 or (WP_019953135.1 and WP_019953138.1)

6. 3',5'-bisphosphate nucleotidase (BPNT), EC 3.1.3.7
   H2O + Adenosine 3',5'-bisphosphate → AMP + Phosphate  (cytosol)

7. Sulfite reductase  NADPH2 (SULR), EC 1.8.1.2
   5 H+ + 3 NADPH + Sulfite → 3 H2O + Hydrogen sulfide + 3 NADP+  (cytosol)
   Genes: WP_019950329.1

8. Cysteine synthase (CYSS), EC 2.5.1.65
   O-Acetyl-L-serine + Hydrogen sulfide → Acetate + L-Cysteine + H+  (cytosol)
   Genes: WP_019951674.1

9. Phosphoadenylyl-sulfate reductase (glutaredoxin) (PAPSR2), EC 1.8.4.8
   Glutaredoxin (reduced) + 3'-Phosphoadenylyl sulfate → Glutaredoxin (oxidized) + 2 H+ + Adenosine 3',5'-bisphosphate + Sulfite  (cytosol)
   Genes: WP_019950918.1 or WP_019952890.1 or WP_019953138.1 or (WP_019950918.1 and WP_019953138.1) or (WP_019951994.1 and WP_019953138.1) or (WP_019952890.1 and WP_019953138.1)

10. Serine O-acetyltransferase (SERAT), EC 2.3.1.30
   Acetyl-CoA + L-Serine ⇌ O-Acetyl-L-serine + CoA  (cytosol)
   Genes: WP_019950579.1 or WP_019951545.1

11. O-acetyl-L-serine sulfhydrylase (SLCYSS), EC 2.5.1.47
   O-Acetyl-L-serine + Thiosulfate → Acetate + S-Sulfo-L-cysteine  (cytosol)
   Genes: WP_019951674.1 or WP_019952161.1

12. S-sulfo-L-cysteine sulfite lyase (SCYSSL)
   2 Reduced glutathione + S-Sulfo-L-cysteine → L-Cysteine + Oxidized glutathione + H+ + Sulfite  (cytosol)

Genes: WP_019950930.1, WP_019951131.1, WP_019952049.1, WP_019952856.1, WP_019951674.1, WP_019953135.1, WP_019953138.1, WP_019950918.1, WP_019952890.1, WP_019951994.1, WP_019951461.1, WP_019952958.1, WP_019952959.1, WP_019950579.1, WP_019951545.1, WP_019952161.1, WP_019950329.1